# evm_27.TU.AmTr_v1.0_scaffold00024.47 targets (part 4 of 15)

Organism: Amborella trichopoda
Source: PlantRegMap
Method: promoter scan with the factor's binding motif, no further support

Genes with the motif in their promoter, continued:
evm_27.TU.AmTr_v1.0_scaffold00014.125, evm_27.TU.AmTr_v1.0_scaffold00014.126, evm_27.TU.AmTr_v1.0_scaffold00014.13, evm_27.TU.AmTr_v1.0_scaffold00014.133, evm_27.TU.AmTr_v1.0_scaffold00014.136, evm_27.TU.AmTr_v1.0_scaffold00014.139, evm_27.TU.AmTr_v1.0_scaffold00014.14, evm_27.TU.AmTr_v1.0_scaffold00014.146, evm_27.TU.AmTr_v1.0_scaffold00014.147, evm_27.TU.AmTr_v1.0_scaffold00014.148, evm_27.TU.AmTr_v1.0_scaffold00014.152, evm_27.TU.AmTr_v1.0_scaffold00014.153, evm_27.TU.AmTr_v1.0_scaffold00014.16, evm_27.TU.AmTr_v1.0_scaffold00014.17, evm_27.TU.AmTr_v1.0_scaffold00014.20, evm_27.TU.AmTr_v1.0_scaffold00014.21, evm_27.TU.AmTr_v1.0_scaffold00014.23, evm_27.TU.AmTr_v1.0_scaffold00014.27, evm_27.TU.AmTr_v1.0_scaffold00014.29, evm_27.TU.AmTr_v1.0_scaffold00014.30, evm_27.TU.AmTr_v1.0_scaffold00014.33, evm_27.TU.AmTr_v1.0_scaffold00014.36, evm_27.TU.AmTr_v1.0_scaffold00014.40, evm_27.TU.AmTr_v1.0_scaffold00014.43, evm_27.TU.AmTr_v1.0_scaffold00014.46,
evm_27.TU.AmTr_v1.0_scaffold00014.47, evm_27.TU.AmTr_v1.0_scaffold00014.48, evm_27.TU.AmTr_v1.0_scaffold00014.51, evm_27.TU.AmTr_v1.0_scaffold00014.53, evm_27.TU.AmTr_v1.0_scaffold00014.56, evm_27.TU.AmTr_v1.0_scaffold00014.61, evm_27.TU.AmTr_v1.0_scaffold00014.62, evm_27.TU.AmTr_v1.0_scaffold00014.63, evm_27.TU.AmTr_v1.0_scaffold00014.65, evm_27.TU.AmTr_v1.0_scaffold00014.69, evm_27.TU.AmTr_v1.0_scaffold00014.70, evm_27.TU.AmTr_v1.0_scaffold00014.72, evm_27.TU.AmTr_v1.0_scaffold00014.76, evm_27.TU.AmTr_v1.0_scaffold00014.8, evm_27.TU.AmTr_v1.0_scaffold00014.85, evm_27.TU.AmTr_v1.0_scaffold00014.92, evm_27.TU.AmTr_v1.0_scaffold00014.94, evm_27.TU.AmTr_v1.0_scaffold00014.95, evm_27.TU.AmTr_v1.0_scaffold00014.96, evm_27.TU.AmTr_v1.0_scaffold00014.97, evm_27.TU.AmTr_v1.0_scaffold00014.99, evm_27.TU.AmTr_v1.0_scaffold00015.1, evm_27.TU.AmTr_v1.0_scaffold00015.10, evm_27.TU.AmTr_v1.0_scaffold00015.102, evm_27.TU.AmTr_v1.0_scaffold00015.103,
evm_27.TU.AmTr_v1.0_scaffold00015.111, evm_27.TU.AmTr_v1.0_scaffold00015.112, evm_27.TU.AmTr_v1.0_scaffold00015.116, evm_27.TU.AmTr_v1.0_scaffold00015.117, evm_27.TU.AmTr_v1.0_scaffold00015.12, evm_27.TU.AmTr_v1.0_scaffold00015.124, evm_27.TU.AmTr_v1.0_scaffold00015.125, evm_27.TU.AmTr_v1.0_scaffold00015.128, evm_27.TU.AmTr_v1.0_scaffold00015.13, evm_27.TU.AmTr_v1.0_scaffold00015.15, evm_27.TU.AmTr_v1.0_scaffold00015.16, evm_27.TU.AmTr_v1.0_scaffold00015.2, evm_27.TU.AmTr_v1.0_scaffold00015.22, evm_27.TU.AmTr_v1.0_scaffold00015.25, evm_27.TU.AmTr_v1.0_scaffold00015.26, evm_27.TU.AmTr_v1.0_scaffold00015.27, evm_27.TU.AmTr_v1.0_scaffold00015.30, evm_27.TU.AmTr_v1.0_scaffold00015.33, evm_27.TU.AmTr_v1.0_scaffold00015.35, evm_27.TU.AmTr_v1.0_scaffold00015.36, evm_27.TU.AmTr_v1.0_scaffold00015.38, evm_27.TU.AmTr_v1.0_scaffold00015.42, evm_27.TU.AmTr_v1.0_scaffold00015.43, evm_27.TU.AmTr_v1.0_scaffold00015.5, evm_27.TU.AmTr_v1.0_scaffold00015.50,
evm_27.TU.AmTr_v1.0_scaffold00015.55, evm_27.TU.AmTr_v1.0_scaffold00015.56, evm_27.TU.AmTr_v1.0_scaffold00015.63, evm_27.TU.AmTr_v1.0_scaffold00015.64, evm_27.TU.AmTr_v1.0_scaffold00015.65, evm_27.TU.AmTr_v1.0_scaffold00015.7, evm_27.TU.AmTr_v1.0_scaffold00015.73, evm_27.TU.AmTr_v1.0_scaffold00015.74, evm_27.TU.AmTr_v1.0_scaffold00015.79, evm_27.TU.AmTr_v1.0_scaffold00015.80, evm_27.TU.AmTr_v1.0_scaffold00015.82, evm_27.TU.AmTr_v1.0_scaffold00015.85, evm_27.TU.AmTr_v1.0_scaffold00015.87, evm_27.TU.AmTr_v1.0_scaffold00015.9, evm_27.TU.AmTr_v1.0_scaffold00015.92, evm_27.TU.AmTr_v1.0_scaffold00015.95, evm_27.TU.AmTr_v1.0_scaffold00016.1, evm_27.TU.AmTr_v1.0_scaffold00016.10, evm_27.TU.AmTr_v1.0_scaffold00016.101, evm_27.TU.AmTr_v1.0_scaffold00016.102, evm_27.TU.AmTr_v1.0_scaffold00016.103, evm_27.TU.AmTr_v1.0_scaffold00016.105, evm_27.TU.AmTr_v1.0_scaffold00016.108, evm_27.TU.AmTr_v1.0_scaffold00016.113, evm_27.TU.AmTr_v1.0_scaffold00016.114,
evm_27.TU.AmTr_v1.0_scaffold00016.116, evm_27.TU.AmTr_v1.0_scaffold00016.117, evm_27.TU.AmTr_v1.0_scaffold00016.118, evm_27.TU.AmTr_v1.0_scaffold00016.124, evm_27.TU.AmTr_v1.0_scaffold00016.128, evm_27.TU.AmTr_v1.0_scaffold00016.130, evm_27.TU.AmTr_v1.0_scaffold00016.132, evm_27.TU.AmTr_v1.0_scaffold00016.133, evm_27.TU.AmTr_v1.0_scaffold00016.136, evm_27.TU.AmTr_v1.0_scaffold00016.137, evm_27.TU.AmTr_v1.0_scaffold00016.139, evm_27.TU.AmTr_v1.0_scaffold00016.14, evm_27.TU.AmTr_v1.0_scaffold00016.140, evm_27.TU.AmTr_v1.0_scaffold00016.141, evm_27.TU.AmTr_v1.0_scaffold00016.146, evm_27.TU.AmTr_v1.0_scaffold00016.148, evm_27.TU.AmTr_v1.0_scaffold00016.150, evm_27.TU.AmTr_v1.0_scaffold00016.151, evm_27.TU.AmTr_v1.0_scaffold00016.156, evm_27.TU.AmTr_v1.0_scaffold00016.157, evm_27.TU.AmTr_v1.0_scaffold00016.158, evm_27.TU.AmTr_v1.0_scaffold00016.159, evm_27.TU.AmTr_v1.0_scaffold00016.16, evm_27.TU.AmTr_v1.0_scaffold00016.161, evm_27.TU.AmTr_v1.0_scaffold00016.162,
evm_27.TU.AmTr_v1.0_scaffold00016.165, evm_27.TU.AmTr_v1.0_scaffold00016.166, evm_27.TU.AmTr_v1.0_scaffold00016.167, evm_27.TU.AmTr_v1.0_scaffold00016.169, evm_27.TU.AmTr_v1.0_scaffold00016.170, evm_27.TU.AmTr_v1.0_scaffold00016.172, evm_27.TU.AmTr_v1.0_scaffold00016.173, evm_27.TU.AmTr_v1.0_scaffold00016.174, evm_27.TU.AmTr_v1.0_scaffold00016.176, evm_27.TU.AmTr_v1.0_scaffold00016.179, evm_27.TU.AmTr_v1.0_scaffold00016.181, evm_27.TU.AmTr_v1.0_scaffold00016.182, evm_27.TU.AmTr_v1.0_scaffold00016.185, evm_27.TU.AmTr_v1.0_scaffold00016.187, evm_27.TU.AmTr_v1.0_scaffold00016.188, evm_27.TU.AmTr_v1.0_scaffold00016.191, evm_27.TU.AmTr_v1.0_scaffold00016.192, evm_27.TU.AmTr_v1.0_scaffold00016.194, evm_27.TU.AmTr_v1.0_scaffold00016.196, evm_27.TU.AmTr_v1.0_scaffold00016.197, evm_27.TU.AmTr_v1.0_scaffold00016.198, evm_27.TU.AmTr_v1.0_scaffold00016.2, evm_27.TU.AmTr_v1.0_scaffold00016.200, evm_27.TU.AmTr_v1.0_scaffold00016.204, evm_27.TU.AmTr_v1.0_scaffold00016.206,
evm_27.TU.AmTr_v1.0_scaffold00016.208, evm_27.TU.AmTr_v1.0_scaffold00016.21, evm_27.TU.AmTr_v1.0_scaffold00016.211, evm_27.TU.AmTr_v1.0_scaffold00016.212, evm_27.TU.AmTr_v1.0_scaffold00016.213, evm_27.TU.AmTr_v1.0_scaffold00016.215, evm_27.TU.AmTr_v1.0_scaffold00016.217, evm_27.TU.AmTr_v1.0_scaffold00016.218, evm_27.TU.AmTr_v1.0_scaffold00016.219, evm_27.TU.AmTr_v1.0_scaffold00016.220, evm_27.TU.AmTr_v1.0_scaffold00016.221, evm_27.TU.AmTr_v1.0_scaffold00016.222, evm_27.TU.AmTr_v1.0_scaffold00016.226, evm_27.TU.AmTr_v1.0_scaffold00016.227, evm_27.TU.AmTr_v1.0_scaffold00016.228, evm_27.TU.AmTr_v1.0_scaffold00016.23, evm_27.TU.AmTr_v1.0_scaffold00016.232, evm_27.TU.AmTr_v1.0_scaffold00016.234, evm_27.TU.AmTr_v1.0_scaffold00016.235, evm_27.TU.AmTr_v1.0_scaffold00016.237, evm_27.TU.AmTr_v1.0_scaffold00016.238, evm_27.TU.AmTr_v1.0_scaffold00016.242, evm_27.TU.AmTr_v1.0_scaffold00016.247, evm_27.TU.AmTr_v1.0_scaffold00016.248, evm_27.TU.AmTr_v1.0_scaffold00016.249,
evm_27.TU.AmTr_v1.0_scaffold00016.25, evm_27.TU.AmTr_v1.0_scaffold00016.252, evm_27.TU.AmTr_v1.0_scaffold00016.256, evm_27.TU.AmTr_v1.0_scaffold00016.257, evm_27.TU.AmTr_v1.0_scaffold00016.26, evm_27.TU.AmTr_v1.0_scaffold00016.262, evm_27.TU.AmTr_v1.0_scaffold00016.264, evm_27.TU.AmTr_v1.0_scaffold00016.265, evm_27.TU.AmTr_v1.0_scaffold00016.266, evm_27.TU.AmTr_v1.0_scaffold00016.269, evm_27.TU.AmTr_v1.0_scaffold00016.278, evm_27.TU.AmTr_v1.0_scaffold00016.279, evm_27.TU.AmTr_v1.0_scaffold00016.28, evm_27.TU.AmTr_v1.0_scaffold00016.280, evm_27.TU.AmTr_v1.0_scaffold00016.285, evm_27.TU.AmTr_v1.0_scaffold00016.289, evm_27.TU.AmTr_v1.0_scaffold00016.29, evm_27.TU.AmTr_v1.0_scaffold00016.290, evm_27.TU.AmTr_v1.0_scaffold00016.293, evm_27.TU.AmTr_v1.0_scaffold00016.294, evm_27.TU.AmTr_v1.0_scaffold00016.295, evm_27.TU.AmTr_v1.0_scaffold00016.298, evm_27.TU.AmTr_v1.0_scaffold00016.301, evm_27.TU.AmTr_v1.0_scaffold00016.302, evm_27.TU.AmTr_v1.0_scaffold00016.307,
evm_27.TU.AmTr_v1.0_scaffold00016.313, evm_27.TU.AmTr_v1.0_scaffold00016.314, evm_27.TU.AmTr_v1.0_scaffold00016.315, evm_27.TU.AmTr_v1.0_scaffold00016.317, evm_27.TU.AmTr_v1.0_scaffold00016.318, evm_27.TU.AmTr_v1.0_scaffold00016.319, evm_27.TU.AmTr_v1.0_scaffold00016.32, evm_27.TU.AmTr_v1.0_scaffold00016.321, evm_27.TU.AmTr_v1.0_scaffold00016.322, evm_27.TU.AmTr_v1.0_scaffold00016.326, evm_27.TU.AmTr_v1.0_scaffold00016.327, evm_27.TU.AmTr_v1.0_scaffold00016.329, evm_27.TU.AmTr_v1.0_scaffold00016.331, evm_27.TU.AmTr_v1.0_scaffold00016.333, evm_27.TU.AmTr_v1.0_scaffold00016.336, evm_27.TU.AmTr_v1.0_scaffold00016.34, evm_27.TU.AmTr_v1.0_scaffold00016.342, evm_27.TU.AmTr_v1.0_scaffold00016.347, evm_27.TU.AmTr_v1.0_scaffold00016.348, evm_27.TU.AmTr_v1.0_scaffold00016.349, evm_27.TU.AmTr_v1.0_scaffold00016.35, evm_27.TU.AmTr_v1.0_scaffold00016.350, evm_27.TU.AmTr_v1.0_scaffold00016.351, evm_27.TU.AmTr_v1.0_scaffold00016.353, evm_27.TU.AmTr_v1.0_scaffold00016.355,
evm_27.TU.AmTr_v1.0_scaffold00016.357, evm_27.TU.AmTr_v1.0_scaffold00016.358, evm_27.TU.AmTr_v1.0_scaffold00016.360, evm_27.TU.AmTr_v1.0_scaffold00016.362, evm_27.TU.AmTr_v1.0_scaffold00016.364, evm_27.TU.AmTr_v1.0_scaffold00016.365, evm_27.TU.AmTr_v1.0_scaffold00016.366, evm_27.TU.AmTr_v1.0_scaffold00016.367, evm_27.TU.AmTr_v1.0_scaffold00016.37, evm_27.TU.AmTr_v1.0_scaffold00016.370, evm_27.TU.AmTr_v1.0_scaffold00016.371, evm_27.TU.AmTr_v1.0_scaffold00016.375, evm_27.TU.AmTr_v1.0_scaffold00016.378, evm_27.TU.AmTr_v1.0_scaffold00016.38, evm_27.TU.AmTr_v1.0_scaffold00016.4, evm_27.TU.AmTr_v1.0_scaffold00016.41, evm_27.TU.AmTr_v1.0_scaffold00016.42, evm_27.TU.AmTr_v1.0_scaffold00016.45, evm_27.TU.AmTr_v1.0_scaffold00016.48, evm_27.TU.AmTr_v1.0_scaffold00016.49, evm_27.TU.AmTr_v1.0_scaffold00016.52, evm_27.TU.AmTr_v1.0_scaffold00016.53, evm_27.TU.AmTr_v1.0_scaffold00016.56, evm_27.TU.AmTr_v1.0_scaffold00016.6, evm_27.TU.AmTr_v1.0_scaffold00016.65,
evm_27.TU.AmTr_v1.0_scaffold00016.69, evm_27.TU.AmTr_v1.0_scaffold00016.71, evm_27.TU.AmTr_v1.0_scaffold00016.72, evm_27.TU.AmTr_v1.0_scaffold00016.73, evm_27.TU.AmTr_v1.0_scaffold00016.74, evm_27.TU.AmTr_v1.0_scaffold00016.76, evm_27.TU.AmTr_v1.0_scaffold00016.78, evm_27.TU.AmTr_v1.0_scaffold00016.79, evm_27.TU.AmTr_v1.0_scaffold00016.80, evm_27.TU.AmTr_v1.0_scaffold00016.81, evm_27.TU.AmTr_v1.0_scaffold00016.84, evm_27.TU.AmTr_v1.0_scaffold00016.88, evm_27.TU.AmTr_v1.0_scaffold00016.89, evm_27.TU.AmTr_v1.0_scaffold00016.91, evm_27.TU.AmTr_v1.0_scaffold00016.92, evm_27.TU.AmTr_v1.0_scaffold00016.94, evm_27.TU.AmTr_v1.0_scaffold00016.96, evm_27.TU.AmTr_v1.0_scaffold00016.98, evm_27.TU.AmTr_v1.0_scaffold00016.99, evm_27.TU.AmTr_v1.0_scaffold00017.103, evm_27.TU.AmTr_v1.0_scaffold00017.104, evm_27.TU.AmTr_v1.0_scaffold00017.106, evm_27.TU.AmTr_v1.0_scaffold00017.108, evm_27.TU.AmTr_v1.0_scaffold00017.11, evm_27.TU.AmTr_v1.0_scaffold00017.110,
evm_27.TU.AmTr_v1.0_scaffold00017.111, evm_27.TU.AmTr_v1.0_scaffold00017.112, evm_27.TU.AmTr_v1.0_scaffold00017.115, evm_27.TU.AmTr_v1.0_scaffold00017.116, evm_27.TU.AmTr_v1.0_scaffold00017.117, evm_27.TU.AmTr_v1.0_scaffold00017.118, evm_27.TU.AmTr_v1.0_scaffold00017.12, evm_27.TU.AmTr_v1.0_scaffold00017.120, evm_27.TU.AmTr_v1.0_scaffold00017.123, evm_27.TU.AmTr_v1.0_scaffold00017.124, evm_27.TU.AmTr_v1.0_scaffold00017.126, evm_27.TU.AmTr_v1.0_scaffold00017.128, evm_27.TU.AmTr_v1.0_scaffold00017.13, evm_27.TU.AmTr_v1.0_scaffold00017.131, evm_27.TU.AmTr_v1.0_scaffold00017.134, evm_27.TU.AmTr_v1.0_scaffold00017.135, evm_27.TU.AmTr_v1.0_scaffold00017.137, evm_27.TU.AmTr_v1.0_scaffold00017.14, evm_27.TU.AmTr_v1.0_scaffold00017.143, evm_27.TU.AmTr_v1.0_scaffold00017.147, evm_27.TU.AmTr_v1.0_scaffold00017.148, evm_27.TU.AmTr_v1.0_scaffold00017.158, evm_27.TU.AmTr_v1.0_scaffold00017.160, evm_27.TU.AmTr_v1.0_scaffold00017.167, evm_27.TU.AmTr_v1.0_scaffold00017.170,
evm_27.TU.AmTr_v1.0_scaffold00017.171, evm_27.TU.AmTr_v1.0_scaffold00017.172, evm_27.TU.AmTr_v1.0_scaffold00017.173, evm_27.TU.AmTr_v1.0_scaffold00017.174, evm_27.TU.AmTr_v1.0_scaffold00017.176, evm_27.TU.AmTr_v1.0_scaffold00017.179, evm_27.TU.AmTr_v1.0_scaffold00017.180, evm_27.TU.AmTr_v1.0_scaffold00017.181, evm_27.TU.AmTr_v1.0_scaffold00017.182, evm_27.TU.AmTr_v1.0_scaffold00017.183, evm_27.TU.AmTr_v1.0_scaffold00017.188, evm_27.TU.AmTr_v1.0_scaffold00017.189, evm_27.TU.AmTr_v1.0_scaffold00017.198, evm_27.TU.AmTr_v1.0_scaffold00017.199, evm_27.TU.AmTr_v1.0_scaffold00017.2, evm_27.TU.AmTr_v1.0_scaffold00017.20, evm_27.TU.AmTr_v1.0_scaffold00017.200, evm_27.TU.AmTr_v1.0_scaffold00017.201, evm_27.TU.AmTr_v1.0_scaffold00017.202, evm_27.TU.AmTr_v1.0_scaffold00017.203, evm_27.TU.AmTr_v1.0_scaffold00017.205, evm_27.TU.AmTr_v1.0_scaffold00017.207, evm_27.TU.AmTr_v1.0_scaffold00017.210, evm_27.TU.AmTr_v1.0_scaffold00017.211, evm_27.TU.AmTr_v1.0_scaffold00017.213,
evm_27.TU.AmTr_v1.0_scaffold00017.216, evm_27.TU.AmTr_v1.0_scaffold00017.217, evm_27.TU.AmTr_v1.0_scaffold00017.219, evm_27.TU.AmTr_v1.0_scaffold00017.220, evm_27.TU.AmTr_v1.0_scaffold00017.223, evm_27.TU.AmTr_v1.0_scaffold00017.226, evm_27.TU.AmTr_v1.0_scaffold00017.227, evm_27.TU.AmTr_v1.0_scaffold00017.229, evm_27.TU.AmTr_v1.0_scaffold00017.23, evm_27.TU.AmTr_v1.0_scaffold00017.232, evm_27.TU.AmTr_v1.0_scaffold00017.233, evm_27.TU.AmTr_v1.0_scaffold00017.235, evm_27.TU.AmTr_v1.0_scaffold00017.239, evm_27.TU.AmTr_v1.0_scaffold00017.240, evm_27.TU.AmTr_v1.0_scaffold00017.242, evm_27.TU.AmTr_v1.0_scaffold00017.244, evm_27.TU.AmTr_v1.0_scaffold00017.245, evm_27.TU.AmTr_v1.0_scaffold00017.247, evm_27.TU.AmTr_v1.0_scaffold00017.248, evm_27.TU.AmTr_v1.0_scaffold00017.252, evm_27.TU.AmTr_v1.0_scaffold00017.253, evm_27.TU.AmTr_v1.0_scaffold00017.255, evm_27.TU.AmTr_v1.0_scaffold00017.256, evm_27.TU.AmTr_v1.0_scaffold00017.257, evm_27.TU.AmTr_v1.0_scaffold00017.258,
evm_27.TU.AmTr_v1.0_scaffold00017.259, evm_27.TU.AmTr_v1.0_scaffold00017.26, evm_27.TU.AmTr_v1.0_scaffold00017.261, evm_27.TU.AmTr_v1.0_scaffold00017.262, evm_27.TU.AmTr_v1.0_scaffold00017.265, evm_27.TU.AmTr_v1.0_scaffold00017.266, evm_27.TU.AmTr_v1.0_scaffold00017.267, evm_27.TU.AmTr_v1.0_scaffold00017.269, evm_27.TU.AmTr_v1.0_scaffold00017.27, evm_27.TU.AmTr_v1.0_scaffold00017.270, evm_27.TU.AmTr_v1.0_scaffold00017.271, evm_27.TU.AmTr_v1.0_scaffold00017.274, evm_27.TU.AmTr_v1.0_scaffold00017.275, evm_27.TU.AmTr_v1.0_scaffold00017.277, evm_27.TU.AmTr_v1.0_scaffold00017.279, evm_27.TU.AmTr_v1.0_scaffold00017.28, evm_27.TU.AmTr_v1.0_scaffold00017.280, evm_27.TU.AmTr_v1.0_scaffold00017.281, evm_27.TU.AmTr_v1.0_scaffold00017.285, evm_27.TU.AmTr_v1.0_scaffold00017.287, evm_27.TU.AmTr_v1.0_scaffold00017.29, evm_27.TU.AmTr_v1.0_scaffold00017.291, evm_27.TU.AmTr_v1.0_scaffold00017.292, evm_27.TU.AmTr_v1.0_scaffold00017.293, evm_27.TU.AmTr_v1.0_scaffold00017.3,
evm_27.TU.AmTr_v1.0_scaffold00017.30, evm_27.TU.AmTr_v1.0_scaffold00017.31, evm_27.TU.AmTr_v1.0_scaffold00017.32, evm_27.TU.AmTr_v1.0_scaffold00017.34, evm_27.TU.AmTr_v1.0_scaffold00017.35, evm_27.TU.AmTr_v1.0_scaffold00017.37, evm_27.TU.AmTr_v1.0_scaffold00017.41, evm_27.TU.AmTr_v1.0_scaffold00017.45, evm_27.TU.AmTr_v1.0_scaffold00017.46, evm_27.TU.AmTr_v1.0_scaffold00017.50, evm_27.TU.AmTr_v1.0_scaffold00017.51, evm_27.TU.AmTr_v1.0_scaffold00017.53, evm_27.TU.AmTr_v1.0_scaffold00017.54, evm_27.TU.AmTr_v1.0_scaffold00017.57, evm_27.TU.AmTr_v1.0_scaffold00017.59, evm_27.TU.AmTr_v1.0_scaffold00017.60, evm_27.TU.AmTr_v1.0_scaffold00017.61, evm_27.TU.AmTr_v1.0_scaffold00017.62, evm_27.TU.AmTr_v1.0_scaffold00017.63, evm_27.TU.AmTr_v1.0_scaffold00017.66, evm_27.TU.AmTr_v1.0_scaffold00017.67, evm_27.TU.AmTr_v1.0_scaffold00017.68, evm_27.TU.AmTr_v1.0_scaffold00017.71, evm_27.TU.AmTr_v1.0_scaffold00017.75, evm_27.TU.AmTr_v1.0_scaffold00017.76,
evm_27.TU.AmTr_v1.0_scaffold00017.78, evm_27.TU.AmTr_v1.0_scaffold00017.8, evm_27.TU.AmTr_v1.0_scaffold00017.80, evm_27.TU.AmTr_v1.0_scaffold00017.81, evm_27.TU.AmTr_v1.0_scaffold00017.82, evm_27.TU.AmTr_v1.0_scaffold00017.86, evm_27.TU.AmTr_v1.0_scaffold00017.87, evm_27.TU.AmTr_v1.0_scaffold00017.88, evm_27.TU.AmTr_v1.0_scaffold00017.89, evm_27.TU.AmTr_v1.0_scaffold00017.90, evm_27.TU.AmTr_v1.0_scaffold00017.91, evm_27.TU.AmTr_v1.0_scaffold00017.92, evm_27.TU.AmTr_v1.0_scaffold00017.97, evm_27.TU.AmTr_v1.0_scaffold00017.99, evm_27.TU.AmTr_v1.0_scaffold00018.101, evm_27.TU.AmTr_v1.0_scaffold00018.102, evm_27.TU.AmTr_v1.0_scaffold00018.103, evm_27.TU.AmTr_v1.0_scaffold00018.105, evm_27.TU.AmTr_v1.0_scaffold00018.108, evm_27.TU.AmTr_v1.0_scaffold00018.11, evm_27.TU.AmTr_v1.0_scaffold00018.114, evm_27.TU.AmTr_v1.0_scaffold00018.118, evm_27.TU.AmTr_v1.0_scaffold00018.12, evm_27.TU.AmTr_v1.0_scaffold00018.128, evm_27.TU.AmTr_v1.0_scaffold00018.13,
evm_27.TU.AmTr_v1.0_scaffold00018.130, evm_27.TU.AmTr_v1.0_scaffold00018.132, evm_27.TU.AmTr_v1.0_scaffold00018.138, evm_27.TU.AmTr_v1.0_scaffold00018.145, evm_27.TU.AmTr_v1.0_scaffold00018.146, evm_27.TU.AmTr_v1.0_scaffold00018.147, evm_27.TU.AmTr_v1.0_scaffold00018.149, evm_27.TU.AmTr_v1.0_scaffold00018.15, evm_27.TU.AmTr_v1.0_scaffold00018.150, evm_27.TU.AmTr_v1.0_scaffold00018.152, evm_27.TU.AmTr_v1.0_scaffold00018.153, evm_27.TU.AmTr_v1.0_scaffold00018.154, evm_27.TU.AmTr_v1.0_scaffold00018.155, evm_27.TU.AmTr_v1.0_scaffold00018.157, evm_27.TU.AmTr_v1.0_scaffold00018.158, evm_27.TU.AmTr_v1.0_scaffold00018.160, evm_27.TU.AmTr_v1.0_scaffold00018.161, evm_27.TU.AmTr_v1.0_scaffold00018.163, evm_27.TU.AmTr_v1.0_scaffold00018.165, evm_27.TU.AmTr_v1.0_scaffold00018.166, evm_27.TU.AmTr_v1.0_scaffold00018.167, evm_27.TU.AmTr_v1.0_scaffold00018.168, evm_27.TU.AmTr_v1.0_scaffold00018.170, evm_27.TU.AmTr_v1.0_scaffold00018.173, evm_27.TU.AmTr_v1.0_scaffold00018.174,
evm_27.TU.AmTr_v1.0_scaffold00018.175, evm_27.TU.AmTr_v1.0_scaffold00018.177, evm_27.TU.AmTr_v1.0_scaffold00018.18, evm_27.TU.AmTr_v1.0_scaffold00018.19, evm_27.TU.AmTr_v1.0_scaffold00018.21, evm_27.TU.AmTr_v1.0_scaffold00018.22, evm_27.TU.AmTr_v1.0_scaffold00018.24, evm_27.TU.AmTr_v1.0_scaffold00018.26, evm_27.TU.AmTr_v1.0_scaffold00018.27, evm_27.TU.AmTr_v1.0_scaffold00018.28, evm_27.TU.AmTr_v1.0_scaffold00018.29, evm_27.TU.AmTr_v1.0_scaffold00018.3, evm_27.TU.AmTr_v1.0_scaffold00018.32, evm_27.TU.AmTr_v1.0_scaffold00018.33, evm_27.TU.AmTr_v1.0_scaffold00018.35, evm_27.TU.AmTr_v1.0_scaffold00018.37, evm_27.TU.AmTr_v1.0_scaffold00018.38, evm_27.TU.AmTr_v1.0_scaffold00018.39, evm_27.TU.AmTr_v1.0_scaffold00018.5, evm_27.TU.AmTr_v1.0_scaffold00018.51, evm_27.TU.AmTr_v1.0_scaffold00018.56, evm_27.TU.AmTr_v1.0_scaffold00018.6, evm_27.TU.AmTr_v1.0_scaffold00018.61, evm_27.TU.AmTr_v1.0_scaffold00018.62, evm_27.TU.AmTr_v1.0_scaffold00018.63,
evm_27.TU.AmTr_v1.0_scaffold00018.65, evm_27.TU.AmTr_v1.0_scaffold00018.66, evm_27.TU.AmTr_v1.0_scaffold00018.67, evm_27.TU.AmTr_v1.0_scaffold00018.71, evm_27.TU.AmTr_v1.0_scaffold00018.79, evm_27.TU.AmTr_v1.0_scaffold00018.8, evm_27.TU.AmTr_v1.0_scaffold00018.82, evm_27.TU.AmTr_v1.0_scaffold00018.83, evm_27.TU.AmTr_v1.0_scaffold00018.84, evm_27.TU.AmTr_v1.0_scaffold00018.86, evm_27.TU.AmTr_v1.0_scaffold00018.87, evm_27.TU.AmTr_v1.0_scaffold00018.9, evm_27.TU.AmTr_v1.0_scaffold00018.94, evm_27.TU.AmTr_v1.0_scaffold00018.98, evm_27.TU.AmTr_v1.0_scaffold00018.99, evm_27.TU.AmTr_v1.0_scaffold00019.101, evm_27.TU.AmTr_v1.0_scaffold00019.103, evm_27.TU.AmTr_v1.0_scaffold00019.106, evm_27.TU.AmTr_v1.0_scaffold00019.108, evm_27.TU.AmTr_v1.0_scaffold00019.109, evm_27.TU.AmTr_v1.0_scaffold00019.110, evm_27.TU.AmTr_v1.0_scaffold00019.112, evm_27.TU.AmTr_v1.0_scaffold00019.116, evm_27.TU.AmTr_v1.0_scaffold00019.118, evm_27.TU.AmTr_v1.0_scaffold00019.119,
evm_27.TU.AmTr_v1.0_scaffold00019.120, evm_27.TU.AmTr_v1.0_scaffold00019.122, evm_27.TU.AmTr_v1.0_scaffold00019.123, evm_27.TU.AmTr_v1.0_scaffold00019.125, evm_27.TU.AmTr_v1.0_scaffold00019.126, evm_27.TU.AmTr_v1.0_scaffold00019.127, evm_27.TU.AmTr_v1.0_scaffold00019.129, evm_27.TU.AmTr_v1.0_scaffold00019.130, evm_27.TU.AmTr_v1.0_scaffold00019.137, evm_27.TU.AmTr_v1.0_scaffold00019.14, evm_27.TU.AmTr_v1.0_scaffold00019.141, evm_27.TU.AmTr_v1.0_scaffold00019.142, evm_27.TU.AmTr_v1.0_scaffold00019.143, evm_27.TU.AmTr_v1.0_scaffold00019.145, evm_27.TU.AmTr_v1.0_scaffold00019.147, evm_27.TU.AmTr_v1.0_scaffold00019.149, evm_27.TU.AmTr_v1.0_scaffold00019.15, evm_27.TU.AmTr_v1.0_scaffold00019.150, evm_27.TU.AmTr_v1.0_scaffold00019.152, evm_27.TU.AmTr_v1.0_scaffold00019.153, evm_27.TU.AmTr_v1.0_scaffold00019.154, evm_27.TU.AmTr_v1.0_scaffold00019.156, evm_27.TU.AmTr_v1.0_scaffold00019.158, evm_27.TU.AmTr_v1.0_scaffold00019.159, evm_27.TU.AmTr_v1.0_scaffold00019.16,
evm_27.TU.AmTr_v1.0_scaffold00019.160, evm_27.TU.AmTr_v1.0_scaffold00019.161, evm_27.TU.AmTr_v1.0_scaffold00019.162, evm_27.TU.AmTr_v1.0_scaffold00019.163, evm_27.TU.AmTr_v1.0_scaffold00019.167, evm_27.TU.AmTr_v1.0_scaffold00019.168, evm_27.TU.AmTr_v1.0_scaffold00019.17, evm_27.TU.AmTr_v1.0_scaffold00019.171, evm_27.TU.AmTr_v1.0_scaffold00019.178, evm_27.TU.AmTr_v1.0_scaffold00019.18, evm_27.TU.AmTr_v1.0_scaffold00019.181, evm_27.TU.AmTr_v1.0_scaffold00019.183, evm_27.TU.AmTr_v1.0_scaffold00019.189, evm_27.TU.AmTr_v1.0_scaffold00019.192, evm_27.TU.AmTr_v1.0_scaffold00019.193, evm_27.TU.AmTr_v1.0_scaffold00019.194, evm_27.TU.AmTr_v1.0_scaffold00019.201, evm_27.TU.AmTr_v1.0_scaffold00019.202, evm_27.TU.AmTr_v1.0_scaffold00019.205, evm_27.TU.AmTr_v1.0_scaffold00019.206, evm_27.TU.AmTr_v1.0_scaffold00019.21, evm_27.TU.AmTr_v1.0_scaffold00019.210, evm_27.TU.AmTr_v1.0_scaffold00019.211, evm_27.TU.AmTr_v1.0_scaffold00019.217, evm_27.TU.AmTr_v1.0_scaffold00019.220,
evm_27.TU.AmTr_v1.0_scaffold00019.221, evm_27.TU.AmTr_v1.0_scaffold00019.223, evm_27.TU.AmTr_v1.0_scaffold00019.224, evm_27.TU.AmTr_v1.0_scaffold00019.225, evm_27.TU.AmTr_v1.0_scaffold00019.226, evm_27.TU.AmTr_v1.0_scaffold00019.227, evm_27.TU.AmTr_v1.0_scaffold00019.228, evm_27.TU.AmTr_v1.0_scaffold00019.23, evm_27.TU.AmTr_v1.0_scaffold00019.230, evm_27.TU.AmTr_v1.0_scaffold00019.231, evm_27.TU.AmTr_v1.0_scaffold00019.232, evm_27.TU.AmTr_v1.0_scaffold00019.234, evm_27.TU.AmTr_v1.0_scaffold00019.235, evm_27.TU.AmTr_v1.0_scaffold00019.236, evm_27.TU.AmTr_v1.0_scaffold00019.237, evm_27.TU.AmTr_v1.0_scaffold00019.238, evm_27.TU.AmTr_v1.0_scaffold00019.24, evm_27.TU.AmTr_v1.0_scaffold00019.243, evm_27.TU.AmTr_v1.0_scaffold00019.244, evm_27.TU.AmTr_v1.0_scaffold00019.245, evm_27.TU.AmTr_v1.0_scaffold00019.247, evm_27.TU.AmTr_v1.0_scaffold00019.248, evm_27.TU.AmTr_v1.0_scaffold00019.250, evm_27.TU.AmTr_v1.0_scaffold00019.252, evm_27.TU.AmTr_v1.0_scaffold00019.254,
evm_27.TU.AmTr_v1.0_scaffold00019.255, evm_27.TU.AmTr_v1.0_scaffold00019.256, evm_27.TU.AmTr_v1.0_scaffold00019.259, evm_27.TU.AmTr_v1.0_scaffold00019.26, evm_27.TU.AmTr_v1.0_scaffold00019.261, evm_27.TU.AmTr_v1.0_scaffold00019.263, evm_27.TU.AmTr_v1.0_scaffold00019.265, evm_27.TU.AmTr_v1.0_scaffold00019.271, evm_27.TU.AmTr_v1.0_scaffold00019.272, evm_27.TU.AmTr_v1.0_scaffold00019.273, evm_27.TU.AmTr_v1.0_scaffold00019.274, evm_27.TU.AmTr_v1.0_scaffold00019.275, evm_27.TU.AmTr_v1.0_scaffold00019.277, evm_27.TU.AmTr_v1.0_scaffold00019.278, evm_27.TU.AmTr_v1.0_scaffold00019.280, evm_27.TU.AmTr_v1.0_scaffold00019.282, evm_27.TU.AmTr_v1.0_scaffold00019.284, evm_27.TU.AmTr_v1.0_scaffold00019.285, evm_27.TU.AmTr_v1.0_scaffold00019.29, evm_27.TU.AmTr_v1.0_scaffold00019.290, evm_27.TU.AmTr_v1.0_scaffold00019.292, evm_27.TU.AmTr_v1.0_scaffold00019.295, evm_27.TU.AmTr_v1.0_scaffold00019.297, evm_27.TU.AmTr_v1.0_scaffold00019.299, evm_27.TU.AmTr_v1.0_scaffold00019.3,
evm_27.TU.AmTr_v1.0_scaffold00019.304, evm_27.TU.AmTr_v1.0_scaffold00019.309, evm_27.TU.AmTr_v1.0_scaffold00019.312, evm_27.TU.AmTr_v1.0_scaffold00019.315, evm_27.TU.AmTr_v1.0_scaffold00019.32, evm_27.TU.AmTr_v1.0_scaffold00019.320, evm_27.TU.AmTr_v1.0_scaffold00019.321, evm_27.TU.AmTr_v1.0_scaffold00019.323, evm_27.TU.AmTr_v1.0_scaffold00019.327, evm_27.TU.AmTr_v1.0_scaffold00019.328, evm_27.TU.AmTr_v1.0_scaffold00019.33, evm_27.TU.AmTr_v1.0_scaffold00019.331, evm_27.TU.AmTr_v1.0_scaffold00019.334, evm_27.TU.AmTr_v1.0_scaffold00019.335, evm_27.TU.AmTr_v1.0_scaffold00019.338, evm_27.TU.AmTr_v1.0_scaffold00019.339, evm_27.TU.AmTr_v1.0_scaffold00019.340, evm_27.TU.AmTr_v1.0_scaffold00019.347, evm_27.TU.AmTr_v1.0_scaffold00019.348, evm_27.TU.AmTr_v1.0_scaffold00019.35, evm_27.TU.AmTr_v1.0_scaffold00019.351, evm_27.TU.AmTr_v1.0_scaffold00019.352, evm_27.TU.AmTr_v1.0_scaffold00019.355, evm_27.TU.AmTr_v1.0_scaffold00019.356, evm_27.TU.AmTr_v1.0_scaffold00019.359,
evm_27.TU.AmTr_v1.0_scaffold00019.36, evm_27.TU.AmTr_v1.0_scaffold00019.360, evm_27.TU.AmTr_v1.0_scaffold00019.361, evm_27.TU.AmTr_v1.0_scaffold00019.362, evm_27.TU.AmTr_v1.0_scaffold00019.363, evm_27.TU.AmTr_v1.0_scaffold00019.364, evm_27.TU.AmTr_v1.0_scaffold00019.365, evm_27.TU.AmTr_v1.0_scaffold00019.367, evm_27.TU.AmTr_v1.0_scaffold00019.368, evm_27.TU.AmTr_v1.0_scaffold00019.370, evm_27.TU.AmTr_v1.0_scaffold00019.372, evm_27.TU.AmTr_v1.0_scaffold00019.374, evm_27.TU.AmTr_v1.0_scaffold00019.376, evm_27.TU.AmTr_v1.0_scaffold00019.377, evm_27.TU.AmTr_v1.0_scaffold00019.380, evm_27.TU.AmTr_v1.0_scaffold00019.381, evm_27.TU.AmTr_v1.0_scaffold00019.382, evm_27.TU.AmTr_v1.0_scaffold00019.383, evm_27.TU.AmTr_v1.0_scaffold00019.387, evm_27.TU.AmTr_v1.0_scaffold00019.39, evm_27.TU.AmTr_v1.0_scaffold00019.392, evm_27.TU.AmTr_v1.0_scaffold00019.394, evm_27.TU.AmTr_v1.0_scaffold00019.395, evm_27.TU.AmTr_v1.0_scaffold00019.399, evm_27.TU.AmTr_v1.0_scaffold00019.4,
evm_27.TU.AmTr_v1.0_scaffold00019.40, evm_27.TU.AmTr_v1.0_scaffold00019.401, evm_27.TU.AmTr_v1.0_scaffold00019.402, evm_27.TU.AmTr_v1.0_scaffold00019.403, evm_27.TU.AmTr_v1.0_scaffold00019.405, evm_27.TU.AmTr_v1.0_scaffold00019.406, evm_27.TU.AmTr_v1.0_scaffold00019.408, evm_27.TU.AmTr_v1.0_scaffold00019.41, evm_27.TU.AmTr_v1.0_scaffold00019.410, evm_27.TU.AmTr_v1.0_scaffold00019.412, evm_27.TU.AmTr_v1.0_scaffold00019.413, evm_27.TU.AmTr_v1.0_scaffold00019.415, evm_27.TU.AmTr_v1.0_scaffold00019.416, evm_27.TU.AmTr_v1.0_scaffold00019.417, evm_27.TU.AmTr_v1.0_scaffold00019.419, evm_27.TU.AmTr_v1.0_scaffold00019.42, evm_27.TU.AmTr_v1.0_scaffold00019.420, evm_27.TU.AmTr_v1.0_scaffold00019.422, evm_27.TU.AmTr_v1.0_scaffold00019.423, evm_27.TU.AmTr_v1.0_scaffold00019.424, evm_27.TU.AmTr_v1.0_scaffold00019.425, evm_27.TU.AmTr_v1.0_scaffold00019.426, evm_27.TU.AmTr_v1.0_scaffold00019.427, evm_27.TU.AmTr_v1.0_scaffold00019.428, evm_27.TU.AmTr_v1.0_scaffold00019.429,
evm_27.TU.AmTr_v1.0_scaffold00019.43, evm_27.TU.AmTr_v1.0_scaffold00019.430, evm_27.TU.AmTr_v1.0_scaffold00019.432, evm_27.TU.AmTr_v1.0_scaffold00019.433, evm_27.TU.AmTr_v1.0_scaffold00019.436, evm_27.TU.AmTr_v1.0_scaffold00019.437, evm_27.TU.AmTr_v1.0_scaffold00019.439, evm_27.TU.AmTr_v1.0_scaffold00019.44, evm_27.TU.AmTr_v1.0_scaffold00019.440, evm_27.TU.AmTr_v1.0_scaffold00019.441, evm_27.TU.AmTr_v1.0_scaffold00019.444, evm_27.TU.AmTr_v1.0_scaffold00019.446, evm_27.TU.AmTr_v1.0_scaffold00019.447, evm_27.TU.AmTr_v1.0_scaffold00019.448, evm_27.TU.AmTr_v1.0_scaffold00019.449, evm_27.TU.AmTr_v1.0_scaffold00019.45, evm_27.TU.AmTr_v1.0_scaffold00019.452, evm_27.TU.AmTr_v1.0_scaffold00019.455, evm_27.TU.AmTr_v1.0_scaffold00019.458, evm_27.TU.AmTr_v1.0_scaffold00019.459, evm_27.TU.AmTr_v1.0_scaffold00019.461, evm_27.TU.AmTr_v1.0_scaffold00019.462, evm_27.TU.AmTr_v1.0_scaffold00019.48, evm_27.TU.AmTr_v1.0_scaffold00019.49, evm_27.TU.AmTr_v1.0_scaffold00019.5,
evm_27.TU.AmTr_v1.0_scaffold00019.50, evm_27.TU.AmTr_v1.0_scaffold00019.51, evm_27.TU.AmTr_v1.0_scaffold00019.53, evm_27.TU.AmTr_v1.0_scaffold00019.54, evm_27.TU.AmTr_v1.0_scaffold00019.55, evm_27.TU.AmTr_v1.0_scaffold00019.56, evm_27.TU.AmTr_v1.0_scaffold00019.57, evm_27.TU.AmTr_v1.0_scaffold00019.58, evm_27.TU.AmTr_v1.0_scaffold00019.59, evm_27.TU.AmTr_v1.0_scaffold00019.6, evm_27.TU.AmTr_v1.0_scaffold00019.60, evm_27.TU.AmTr_v1.0_scaffold00019.61, evm_27.TU.AmTr_v1.0_scaffold00019.64, evm_27.TU.AmTr_v1.0_scaffold00019.65, evm_27.TU.AmTr_v1.0_scaffold00019.66, evm_27.TU.AmTr_v1.0_scaffold00019.68, evm_27.TU.AmTr_v1.0_scaffold00019.70, evm_27.TU.AmTr_v1.0_scaffold00019.71, evm_27.TU.AmTr_v1.0_scaffold00019.73, evm_27.TU.AmTr_v1.0_scaffold00019.75, evm_27.TU.AmTr_v1.0_scaffold00019.76, evm_27.TU.AmTr_v1.0_scaffold00019.80, evm_27.TU.AmTr_v1.0_scaffold00019.81, evm_27.TU.AmTr_v1.0_scaffold00019.82, evm_27.TU.AmTr_v1.0_scaffold00019.85,
evm_27.TU.AmTr_v1.0_scaffold00019.9, evm_27.TU.AmTr_v1.0_scaffold00019.90, evm_27.TU.AmTr_v1.0_scaffold00019.92, evm_27.TU.AmTr_v1.0_scaffold00019.93, evm_27.TU.AmTr_v1.0_scaffold00019.95, evm_27.TU.AmTr_v1.0_scaffold00019.96, evm_27.TU.AmTr_v1.0_scaffold00019.98, evm_27.TU.AmTr_v1.0_scaffold00019.99, evm_27.TU.AmTr_v1.0_scaffold00020.103, evm_27.TU.AmTr_v1.0_scaffold00020.105, evm_27.TU.AmTr_v1.0_scaffold00020.106, evm_27.TU.AmTr_v1.0_scaffold00020.107, evm_27.TU.AmTr_v1.0_scaffold00020.109, evm_27.TU.AmTr_v1.0_scaffold00020.11, evm_27.TU.AmTr_v1.0_scaffold00020.117, evm_27.TU.AmTr_v1.0_scaffold00020.119, evm_27.TU.AmTr_v1.0_scaffold00020.12, evm_27.TU.AmTr_v1.0_scaffold00020.120, evm_27.TU.AmTr_v1.0_scaffold00020.122, evm_27.TU.AmTr_v1.0_scaffold00020.125, evm_27.TU.AmTr_v1.0_scaffold00020.127, evm_27.TU.AmTr_v1.0_scaffold00020.130, evm_27.TU.AmTr_v1.0_scaffold00020.14, evm_27.TU.AmTr_v1.0_scaffold00020.15, evm_27.TU.AmTr_v1.0_scaffold00020.19,
evm_27.TU.AmTr_v1.0_scaffold00020.2, evm_27.TU.AmTr_v1.0_scaffold00020.20, evm_27.TU.AmTr_v1.0_scaffold00020.25, evm_27.TU.AmTr_v1.0_scaffold00020.28, evm_27.TU.AmTr_v1.0_scaffold00020.33, evm_27.TU.AmTr_v1.0_scaffold00020.39, evm_27.TU.AmTr_v1.0_scaffold00020.40, evm_27.TU.AmTr_v1.0_scaffold00020.49, evm_27.TU.AmTr_v1.0_scaffold00020.5, evm_27.TU.AmTr_v1.0_scaffold00020.51, evm_27.TU.AmTr_v1.0_scaffold00020.52, evm_27.TU.AmTr_v1.0_scaffold00020.53, evm_27.TU.AmTr_v1.0_scaffold00020.54, evm_27.TU.AmTr_v1.0_scaffold00020.57, evm_27.TU.AmTr_v1.0_scaffold00020.62, evm_27.TU.AmTr_v1.0_scaffold00020.7, evm_27.TU.AmTr_v1.0_scaffold00020.71, evm_27.TU.AmTr_v1.0_scaffold00020.72, evm_27.TU.AmTr_v1.0_scaffold00020.73, evm_27.TU.AmTr_v1.0_scaffold00020.74, evm_27.TU.AmTr_v1.0_scaffold00020.76, evm_27.TU.AmTr_v1.0_scaffold00020.78, evm_27.TU.AmTr_v1.0_scaffold00020.8, evm_27.TU.AmTr_v1.0_scaffold00020.82, evm_27.TU.AmTr_v1.0_scaffold00020.88
